# Carbon fixation pathways in prokaryotes - Chryseobacterium balustinum
KEGG pathway cbp00720
Organism: Chryseobacterium balustinum (Prokaryotes > Bacteria > Bacteroidota > Chryseobacterium)
Projected from a reference pathway through KEGG orthologs, so not all of it need apply to this organism.
Only part of this genome's gene assignments is listed here.
Class: Metabolism > Energy metabolism

Carbon fixation is an important pathway for autotrophs living in various environments. Plants and cyanobacteria fix CO2 as organic compounds using solar energy mainly by the reductive pentose phosphate cycle (also called Calvin cycle, Calvin-Benson cycle, or Calvin-Benson-Bassham cycle). There are, at least, five additional carbon fixation pathways known to exist in autotrophic bacteria and archaea, which differ in reducing compounds, energy source, and oxygen sensitivity of enzymes. (i) The reductive citric acid cycle (Arnon-Buchanan cycle) is found in microaerophiles and anaerobes, such as green sulfur bacteria. In one complete turn of this cycle, four molecules of CO2 are fixed by the enzymes that are sensitive to oxygen, resulting in the production of one molecule of oxaloacetate, which is itself an intermediate of the cycle. (ii) The reductive acetyl-CoA pathway (Wood-Ljungdahl pathway) is found in strictly anaerobic bacteria and archaea (Proteobacteria, Planctomycetes, Spirochaetes, and Euryarchaeota), some of which are methane-forming. A bifunctional enzyme, carbon monoxide dehydrogenase/acetyl-CoA synthase, catalyzes the reactions from CO2 to CO and from CO2 to a methyl group, and then to generate acetyl-CoA. (iii) The 3-hydroxypropionate bicycle is found in some green non-sulphur bacteria of the family Chloroflexaceae. In one complete turn of this bicycle, three molecules of bicarbonate are converted into one molecule of pyruvate. In addition, this bicycle provides the secondary benefit of useful intermediates for biosynthesis: acetyl-CoA, glyoxylate, and succinyl-CoA. (iv) The hydroxypropionate-hydroxybutyrate cycle is found in aerobic Crenarchaeota, Acidianus, Metallosphaera, and Sulfolobales. Some of the intermediates and the carboxylation reactions are the same as in the 3-hydroxypropionate bicycle. One complete turn of this cycle generates two molecules of acetyl-CoA, one of which is reutilized in the the cycle and the other is removed for cell material biosynthesis. (v) The dicarboxylate-hydroxybutyrate cycle was named after its intermediates: succinate (a kind of dicarboxylate) and hydroxybutyrate. This cycle has been found only in Ignicoccus hospitals, a strictly anaerobic hyperthermophilic archaea. Recent genome study suggests that this cycle may exist in Desulfurococcales (to which Ignicoccus belongs) and Thermoproteales (a taxon close to the origin of archaea). The first half of the cycle, from acetyl-CoA to succinate-CoA, corresponds to the reductive citric acid cycle and the latter half of the cycle, from succinate-CoA to two molecules of acetyl-CoA, corresponds to the hydroxypropionate-hydroxybutyrate cycle.

Reductive citrate cycle (Arnon-Buchanan cycle) (module M00173, partly present):
Step 1: Acetyl-CoA => Pyruvate. Reaction R01196 or R10866.
Step 2: Pyruvate => Phosphoenolpyruvate. Reaction R00199 or R00206.
Step 3: Phosphoenolpyruvate => Oxaloacetate. Orthophosphate + Oxaloacetate <=> H2O + Phosphoenolpyruvate + CO2 (R00345, EC 4.1.1.31). Catalysed by phosphoenolpyruvate carboxylase: EB354_09970.
Step 4: Oxaloacetate => (S)-Malate. (S)-Malate + NAD+ <=> Oxaloacetate + NADH + H+ (R00342, EC 1.1.1.37). Catalysed by malate dehydrogenase: EB354_04175.
Step 5: (S)-Malate <=> Fumarate. (S)-Malate <=> Fumarate + H2O (R01082, EC 4.2.1.2). Catalysed by fumarate hydratase, class I: EB354_19175; fumarate hydratase, class II: fumC (EB354_19180).
Step 6: Fumarate <=> Succinate. Quinone + Succinate <=> Hydroquinone + Fumarate (R02164, EC 1.3.5.1). Catalysed by succinate dehydrogenase flavoprotein subunit: EB354_09385, EB354_22350; succinate dehydrogenase iron-sulfur subunit: EB354_09390, EB354_22355; succinate dehydrogenase cytochrome b subunit: EB354_09380, EB354_22345.
Step 7: Succinate => Succinyl-CoA. ATP + Succinate + CoA <=> ADP + Orthophosphate + Succinyl-CoA (R00405, EC 6.2.1.5). Catalysed by succinyl-CoA synthetase alpha subunit: sucD (EB354_02875); succinyl-CoA synthetase beta subunit: EB354_00705.
Step 8: Succinyl-CoA => 2-Oxoglutarate. Reaction R01197.
Step 9: 2-Oxoglutarate => Isocitrate. Isocitrate + NADP+ <=> 2-Oxoglutarate + CO2 + NADPH + H+ (R00267, EC 1.1.1.42). Catalysed by isocitrate dehydrogenase: EB354_11940.
Step 10: Isocitrate => cis-Aconitate. Isocitrate <=> cis-Aconitate + H2O (R01900, EC 4.2.1.3). Catalysed by aconitate hydratase: EB354_21210; aconitate hydratase 2 / 2-methylisocitrate dehydratase: EB354_21215.
Step 11: cis-Aconitate => Citrate. Citrate <=> cis-Aconitate + H2O (R01325, EC 4.2.1.3). Catalysed by aconitate hydratase: EB354_21210; aconitate hydratase 2 / 2-methylisocitrate dehydratase: EB354_21215.
Step 12: Citrate => (3S)-Citryl-CoA. Reaction R01322.
Step 13: (3S)-Citryl-CoA => Oxaloacetate + Acetyl-CoA. Reaction R00354.

Further reactions:
* Acetyl-CoA => Malonyl-CoA. ATP + Acetyl-CoA + HCO3- <=> ADP + Orthophosphate + Malonyl-CoA (R00742, EC 6.4.1.2). Catalysed by acetyl-CoA carboxylase, biotin carboxylase subunit: accC (EB354_22070); acetyl-CoA carboxylase carboxyl transferase subunit alpha: EB354_21970; acetyl-CoA carboxylase carboxyl transferase subunit beta: accD (EB354_19770); acetyl-CoA carboxylase biotin carboxyl carrier protein: accB (EB354_22075).
* (S)-Methylmalonyl-CoA => (R)-Methylmalonyl-CoA. (R)-Methylmalonyl-CoA <=> (S)-Methylmalonyl-CoA (R02765, EC 5.1.99.1). Catalysed by methylmalonyl-CoA/ethylmalonyl-CoA epimerase: mce (EB354_17030).
* (R)-Methylmalonyl-CoA <=> Succinyl-CoA (R00833, EC 5.4.99.2). Catalysed by methylmalonyl-CoA mutase: EB354_06705, EB354_20860.
* Acetoacetyl-CoA => Acetyl-CoA. 2 Acetyl-CoA <=> CoA + Acetoacetyl-CoA (R00238, EC 2.3.1.9). Catalysed by acetyl-CoA C-acetyltransferase: EB354_06785.
* 10-Formyltetrahydrofolate => 5,10-Methenyltetrahydrofolate. 5,10-Methenyltetrahydrofolate + H2O <=> 10-Formyltetrahydrofolate + H+ (R01655, EC 3.5.4.9). Catalysed by methylenetetrahydrofolate dehydrogenase (NADP+) / methenyltetrahydrofolate cyclohydrolase: EB354_20970.
* 5,10-Methenyltetrahydrofolate => 5,10-Methylenetetrahydrofolate. 5,10-Methylenetetrahydrofolate + NADP+ <=> 5,10-Methenyltetrahydrofolate + NADPH (R01220, EC 1.5.1.5). Catalysed by methylenetetrahydrofolate dehydrogenase (NADP+) / methenyltetrahydrofolate cyclohydrolase: EB354_20970.
* 5,10-Methylenetetrahydrofolate => 5-Methyltetrahydrofolate. 5-Methyltetrahydrofolate + NAD+ <=> 5,10-Methylenetetrahydrofolate + NADH + H+ (R07168, EC 1.5.1.54). Catalysed by methylenetetrahydrofolate reductase (NADH): metF (EB354_17680).
* Acetate => Acetyl-CoA. ATP + Acetate + CoA <=> AMP + Diphosphate + Acetyl-CoA (R00235, EC 6.2.1.1). Catalysed by acetyl-CoA synthetase: acs (EB354_09770).
